Organism: Lentzea fradiae. Proteins placed by automatic annotation (unreviewed entries).

Sub-pathway: 7,8-diaminononanoate from 8-amino-7-oxononanoate (SAM route)
Step 1 of 1: adenosylmethionine--8-amino-7-oxononanoate transaminase (EC 2.6.1.62). Genes: bioA (SAMN05216553_10745, A0A1G7T6U3)
  (8S)-8-amino-7-oxononanoate + S-adenosyl-L-methionine = S-adenosyl-4-methylsulfanyl-2-oxobutanoate + (7R,8S)-7,8-diammoniononanoate [RHEA:16861]

Sub-pathway: biotin from 7,8-diaminononanoate
Step 1 of 2: dethiobiotin synthase (EC 6.3.3.3). Genes: bioD (SAMN05216553_10743, A0A1G7T774)
  (7R,8S)-7,8-diammoniononanoate + CO2 + ATP = (4R,5S)-dethiobiotin + ADP + phosphate + 3 H(+) [RHEA:15805]
Step 2 of 2: biotin synthase (EC 2.8.1.6). Genes: bioB (SAMN05216553_10742, A0A1G7T8H6)
  (4R,5S)-dethiobiotin + (sulfur carrier)-SH + 2 reduced [2Fe-2S]-[ferredoxin] + 2 S-adenosyl-L-methionine = (sulfur carrier)-H + biotin + 2 5'-deoxyadenosine + 2 L-methionine + 2 oxidized [2Fe-2S]-[ferredoxin] [RHEA:22060]

Pathway: biotin biosynthesis (cofactor biosynthesis) in Lentzea fradiae.
